3',5'-cyclic AMP degradation in Vombatus ursinus

Class: Purine metabolism. Proteins placed by automatic annotation (unreviewed entries).

Sub-pathway: AMP from 3',5'-cyclic AMP
Step 1 of 1: 3',5'-cyclic-AMP phosphodiesterase (EC 3.1.4.53). Genes: ENSVURG00010014153.1 (A0A4X2L3T2), PDE4B (A0A4X2L933), PDE4C (A0A4X2LD16), PDE8B (A0A4X2LII4), ENSVURG00010020997.1 (A0A4X2M2B0), PDE4D (A0A4X2M2B5)
  3',5'-cyclic AMP + H2O = AMP + H(+) [RHEA:25277]

Not placed at a step:
Other members. Genes: PDE8A (A0A4X2K7B0), PDE8B (A0A4X2LV04)
